Organism: Spirodela polyrhiza
Source: MapMan bin assignment (MapMan store resource 545)

DNA wrapping (35):
spipo0g0046100, spipo0g0091700, spipo0g0101100, spipo0g0102400, spipo0g0185900, spipo10g0010500, spipo12g0054500, spipo12g0054700, spipo13g0007500, spipo14g0054600, spipo16g0014500, spipo16g0022300, spipo1g0052200, spipo1g0124700, spipo20g0022800, spipo22g0034700, spipo22g0035700, spipo22g0036400, spipo23g0023100, spipo23g0023700, spipo23g0028600, spipo28g0019000, spipo29g0020800, spipo2g0045100, spipo2g0050400,
spipo3g0044700, spipo5g0005800, spipo5g0016200, spipo6g0040300, spipo6g0042500, spipo6g0070400, spipo7g0011100, spipo7g0044700, spipo9g0003000, spipo9g0039400

DNA bridging (3):
spipo3g0092800, spipo24g0019600, spipo1g0060300

DNA bending (8):
spipo14g0021600 spipo16g0024900 spipo1g0042800 spipo1g0055800 spipo23g0002200 spipo24g0031800 spipo4g0041700 spipo5g0018700

Modulation (2):
spipo4g0058000 spipo9g0015400

MapMan bin: Chromatin organisation > chromatin structure
Identifier: 12.1
Parent bin: Chromatin organisation
Child terms with annotated genes: Chromatin organisation > chromatin structure > DNA wrapping (35); Chromatin organisation > chromatin structure > DNA bridging (3); Chromatin organisation > chromatin structure > DNA bending (8); Chromatin organisation > chromatin structure > structure modulation (2)
